Organism: Calamus simplicifolius
Source: MapMan bin assignment (PLAZA 5.0)

Genes assigned to this bin (2):
- CALSI_Maker00040365
- CALSI_Maker00040681

MapMan bin: Cell cycle organisation > organelle division > plastid division > plastid-nucleoid partitioning factor (YLMG1)
Identifier: 13.6.1.6
Parent bin: Cell cycle organisation > organelle division > plastid division
